MapMan bin: RNA processing > organelle machinery > ribonuclease activities > endoribonuclease (RNase E)
Species: Medicago truncatula
Database: MapMan bin assignment (PLAZA 5.0)
Identifier: 16.11.1.3
Parent bin: RNA processing > organelle machinery > ribonuclease activities

Genes assigned to this bin (1):
- Medtr5g069430
